Organism: Oryza sativa Japonica Group
Source: MapMan bin assignment (MapMan store resource 541)

Genes assigned to this bin (1):
- LOC4331644 (uncharacterized LOC4331644)

MapMan bin: Protein biosynthesis > ribosome biogenesis > small ribosomal subunit (SSU) > SSU processome > pre-40S ribosomal subunit nuclear assembly > UtpB module > assembly factor (UTP12)
Identifier: 17.1.3.2.1.3.3
Parent bin: Protein biosynthesis > ribosome biogenesis > small ribosomal subunit (SSU) > SSU processome > pre-40S ribosomal subunit nuclear assembly > UtpB module
